Chorismate biosynthesis in Nocardiopsis dassonvillei subsp. dassonvillei DSM 43111

Class: Metabolic intermediate biosynthesis. Proteins placed by automatic annotation (unreviewed entries).

Sub-pathway: chorismate from D-erythrose 4-phosphate and phosphoenolpyruvate
Step 1 of 7: 3-deoxy-7-phosphoheptulonate synthase (EC 2.5.1.54). Genes: Ndas_0428 (D7AWA9), Ndas_1177 (D7B1Z7), Ndas_1750 (D7B5B1), Ndas_5029 (D7B8A2)
  D-erythrose 4-phosphate + phosphoenolpyruvate + H2O = 7-phospho-2-dehydro-3-deoxy-D-arabino-heptonate + phosphate [RHEA:14717]
Step 2 of 7: 3-dehydroquinate synthase (EC 4.2.3.4). Genes: aroB (Ndas_0878, D7AZN0)
  7-phospho-2-dehydro-3-deoxy-D-arabino-heptonate = 3-dehydroquinate + phosphate [RHEA:21968]
Step 3 of 7: 3-dehydroquinate dehydratase (EC 4.2.1.10). Genes: aroQ (Ndas_1583, D7B451)
  3-dehydroquinate = 3-dehydroshikimate + H2O [RHEA:21096]
Step 5 of 7: shikimate kinase (EC 2.7.1.71). Genes: aroK (Ndas_0877, D7AZM9)
  shikimate + ATP = 3-phosphoshikimate + ADP + H(+) [RHEA:13121]
Step 6 of 7: 3-phosphoshikimate 1-carboxyvinyltransferase (EC 2.5.1.19). Genes: aroA (Ndas_3782, D7B5T7)
  3-phosphoshikimate + phosphoenolpyruvate = 5-O-(1-carboxyvinyl)-3-phosphoshikimate + phosphate [RHEA:21256]
Step 7 of 7: chorismate synthase (EC 4.2.3.5). Genes: aroC (Ndas_0876, D7AZM8)
  5-O-(1-carboxyvinyl)-3-phosphoshikimate = chorismate + phosphate [RHEA:21020]
